Pentose phosphate pathway - Dermatophagoides pteronyssinus (European house dust mite)
KEGG pathway dpte00030
Organism: Dermatophagoides pteronyssinus (European house dust mite) (Eukaryotes > Animals > other Arthropods > Chelicerates)
Projected from a reference pathway through KEGG orthologs, so not all of it need apply to this organism.
Class: Metabolism > Carbohydrate metabolism

[Pentose phosphate pathway (Pentose phosphate cycle) (module M00004, complete in this genome)]
Step 1: beta-D-Glucose 6-phosphate => D-Glucono-1,5-lactone 6-phosphate. beta-D-Glucose 6-phosphate + NADP+ <=> D-Glucono-1,5-lactone 6-phosphate + NADPH + H+ (R02736, EC 1.1.1.363, 1.1.1.49). Catalysed by glucose-6-phosphate 1-dehydrogenase: 113797088, 113799752. Alternatively: beta-D-Glucose 6-phosphate + NAD+ <=> D-Glucono-1,5-lactone 6-phosphate + NADH + H+ (R10907, EC 1.1.1.363). Catalysed by glucose-6-phosphate 1-dehydrogenase: 113797088, 113799752.
Step 2: D-Glucono-1,5-lactone 6-phosphate => 6-Phospho-D-gluconate. D-Glucono-1,5-lactone 6-phosphate + H2O <=> 6-Phospho-D-gluconate (R02035, EC 3.1.1.31). Catalysed by 6-phosphogluconolactonase: 113796687, Pgls (113797452).
Step 3: 6-Phospho-D-gluconate => D-Ribulose 5-phosphate. 6-Phospho-D-gluconate + NADP+ <=> D-Ribulose 5-phosphate + CO2 + NADPH + H+ (R01528, EC 1.1.1.44). Catalysed by 6-phosphogluconate dehydrogenase: 113788659, Pgd (113794111), 113794481. Alternatively: 6-Phospho-D-gluconate + NAD+ <=> D-Ribulose 5-phosphate + CO2 + NADH + H+ (R10221, EC 1.1.1.343). Catalysed by 6-phosphogluconate dehydrogenase: 113788659, Pgd, 113794481.
Step 4: D-Ribulose 5-phosphate <=> D-Xylulose 5-phosphate (R01529, EC 5.1.3.1). Catalysed by ribulose-phosphate 3-epimerase: Rpe (113789764), 113799891.
Step 5: From the product of step 3: D-Ribulose 5-phosphate <=> D-Ribose 5-phosphate. D-Ribose 5-phosphate <=> D-Ribulose 5-phosphate (R01056, EC 5.3.1.6). Catalysed by ribose 5-phosphate isomerase A: Rpi (113795094).
Step 6: D-Ribose 5-phosphate + D-Xylulose 5-phosphate <=> Sedoheptulose 7-phosphate + D-Glyceraldehyde 3-phosphate. Sedoheptulose 7-phosphate + D-Glyceraldehyde 3-phosphate <=> D-Ribose 5-phosphate + D-Xylulose 5-phosphate (R01641, EC 2.2.1.1). Catalysed by transketolase: 113795506.
Step 7: Sedoheptulose 7-phosphate + D-Glyceraldehyde 3-phosphate <=> D-Erythrose 4-phosphate + D-Fructose 6-phosphate (R08575, EC 2.2.1.2). Catalysed by transaldolase: Taldo (113798210).
Step 8: D-Erythrose 4-phosphate + D-Xylulose 5-phosphate <=> D-Fructose 6-phosphate + D-Glyceraldehyde 3-phosphate. D-Fructose 6-phosphate + D-Glyceraldehyde 3-phosphate <=> D-Erythrose 4-phosphate + D-Xylulose 5-phosphate (R01067, EC 2.2.1.1). Catalysed by transketolase: 113795506.
Step 9: D-Fructose 6-phosphate <=> alpha-D-Glucose 6-phosphate. alpha-D-Glucose 6-phosphate <=> D-Fructose 6-phosphate (R13199, EC 5.3.1.9). Catalysed by glucose-6-phosphate isomerase: 113796682, Pgi (113798738), 113799007.
Step 10: alpha-D-Glucose 6-phosphate <=> beta-D-Glucose 6-phosphate (R02739, EC 5.3.1.9). Catalysed by glucose-6-phosphate isomerase: 113796682, Pgi, 113799007.

[Formaldehyde assimilation, ribulose monophosphate pathway (module M00345, partly present)]
Step 1: D-Ribulose 5-phosphate + Formaldehyde <=> D-arabino-Hex-3-ulose 6-phosphate. Reaction R05338. No gene is listed for this step.
Step 2: D-arabino-Hex-3-ulose 6-phosphate <=> D-Fructose 6-phosphate. Reaction R05339. No gene is listed for this step.
Step 3: D-Fructose 6-phosphate => D-Fructose 1,6-bisphosphate. ATP + D-Fructose 6-phosphate <=> ADP + D-Fructose 1,6-bisphosphate (R00756, EC 2.7.1.11). Catalysed by 6-phosphofructokinase 1: Pfk (113794541), 113798301; 6-phosphofructokinase: 113788327.
Step 4: D-Fructose 1,6-bisphosphate <=> D-Glyceraldehyde 3-phosphate. D-Fructose 1,6-bisphosphate <=> Glycerone phosphate + D-Glyceraldehyde 3-phosphate (R01068, EC 4.1.2.13). Catalysed by fructose-bisphosphate aldolase, class I: Ald1 (113789739); fructose-bisphosphate aldolase, class II: 113792320, 113796712.

[Further reactions]
* D-Ribose 5-phosphate <=> 5-Phospho-alpha-D-ribose 1-diphosphate. ATP + D-Ribose 5-phosphate <=> AMP + 5-Phospho-alpha-D-ribose 1-diphosphate (R01049, EC 2.7.6.1). Catalysed by ribose-phosphate pyrophosphokinase: 113788703, Prps (113798346).
* D-Fructose 6-phosphate <=> D-Fructose 1,6-bisphosphate. Diphosphate + D-Fructose 6-phosphate <=> Orthophosphate + D-Fructose 1,6-bisphosphate (R00764, EC 2.7.1.90). Catalysed by diphosphate-dependent phosphofructokinase: 113795320, 113796147.
* D-Fructose 1,6-bisphosphate => D-Fructose 6-phosphate. D-Fructose 1,6-bisphosphate + H2O <=> D-Fructose 6-phosphate + Orthophosphate (R00762, EC 3.1.3.11). Catalysed by fructose-1,6-bisphosphatase I: fbp (113798068).
* alpha-D-Glucose 6-phosphate <=> beta-D-Fructose 6-phosphate (R02740, EC 5.3.1.9). Catalysed by glucose-6-phosphate isomerase: 113796682, Pgi, 113799007.
* D-Gluconic acid => 6-Phospho-D-gluconate. ATP + D-Gluconic acid <=> ADP + 6-Phospho-D-gluconate (R01737, EC 2.7.1.12). Catalysed by gluconokinase: 113792753.
* D-Glycerate => 2-Phospho-D-glycerate. D-Glycerate + ATP <=> 2-Phospho-D-glycerate + ADP (R08572, EC 2.7.1.165). Catalysed by glycerate 2-kinase: 113793144.
* D-Glucono-1,5-lactone => D-Gluconic acid. D-Glucono-1,5-lactone + H2O <=> D-Gluconic acid (R01519, EC 3.1.1.17). Catalysed by gluconolactonase: 113798884.
* D-Ribose <=> D-Ribose 5-phosphate. ATP + D-Ribose <=> ADP + D-Ribose 5-phosphate (R01051, EC 2.7.1.15). Catalysed by ribokinase: 113788994.
* alpha-D-Ribose 1-phosphate <=> D-Ribose 5-phosphate (R01057, EC 5.4.2.2, 5.4.2.7). Catalysed by phosphoglucomutase: Pgm1 (113797254); phosphoglucomutase / phosphopentomutase: 113796663, Pgm2a (113799233).
* Sedoheptulose => Sedoheptulose 7-phosphate. ATP + Sedoheptulose <=> ADP + Sedoheptulose 7-phosphate (R01844, EC 2.7.1.14). Catalysed by sedoheptulokinase: 113790678.
* 2-Deoxy-D-ribose 1-phosphate <=> 2-Deoxy-D-ribose 5-phosphate (R02749, EC 5.4.2.7). Catalysed by phosphoglucomutase / phosphopentomutase: 113796663, Pgm2a.
* Deoxyribose <=> 2-Deoxy-D-ribose 5-phosphate. 2-Deoxy-D-ribose 5-phosphate + ADP <=> Deoxyribose + ATP (R02750, EC 2.7.1.15). Catalysed by ribokinase: 113788994.

[Modules complete in this genome]
* Pentose phosphate pathway (Pentose phosphate cycle) (M00004)
* PRPP biosynthesis, ribose-5P => PRPP (M00005)
* Pentose phosphate pathway, oxidative phase, glucose-6P => ribulose-5P (M00006)
* Pentose phosphate pathway, non-oxidative phase, fructose-6P => ribose-5P (M00007)
